External stimuli response > toxic compounds > arsenic > glutathione-mediated detoxification > phytochelatin synthase (PCS)
Chenopodium quinoa, MapMan bin assignment (MapMan store resource 546)

Identifier: 26.7.2.3.1
Parent bin: External stimuli response > toxic compounds > arsenic > glutathione-mediated detoxification

Genes assigned to this bin (6):
- aur62008756-ra
- aur62025484-ra
- aur62008757-ra
- aur62025482-ra
- aur62008755-ra
- aur62025481-ra
